Pathway: Oxidative phosphorylation - Microbacterium binotii
KEGG pathway mbin00190
Organism: Microbacterium binotii (Prokaryotes > Bacteria > Actinomycetota > Microbacterium)
Genes are placed on KEGG's reference pathway by orthology. The organism may not use every step.
Only part of this genome's gene assignments is listed here.
Class: Metabolism > Energy metabolism

Reactions:
Succinate + Quinone => Fumarate + Hydroquinone. Quinone + Succinate <=> Hydroquinone + Fumarate (R02164, EC 1.3.5.1). Catalysed by succinate dehydrogenase flavoprotein subunit: sdhA (LXM64_12290); succinate dehydrogenase iron-sulfur subunit: LXM64_12295; succinate dehydrogenase cytochrome b subunit: sdhC (LXM64_12280); succinate dehydrogenase membrane anchor subunit: LXM64_12285.

Other genes on the map:
LXM64_04305: cytochrome ubiquinol oxidase subunit I [K00425; EC 7.1.1.7]
cydB (LXM64_04300): cytochrome d ubiquinol oxidase subunit II [K00426; EC 7.1.1.7]
LXM64_04855: RNA degradosome polyphosphate kinase [K00937; EC 2.7.4.1]
LXM64_01395: inorganic diphosphatase [K01507; EC 3.6.1.1]
atpB (LXM64_11485): F-type H+-transporting ATPase subunit a [K02108]
atpE (LXM64_11480): F-type H+-transporting ATPase subunit c [K02110]
atpA (LXM64_11465): F0F1 ATP synthase subunit alpha [K02111; EC 7.1.2.2, 7.2.2.1]
atpD (LXM64_11455): F0F1 ATP synthase subunit beta [K02112; EC 7.1.2.2, 7.2.2.1]
LXM64_08165: heme o synthase [K02257; EC 2.5.1.141]
LXM64_08175: COX15/CtaA family protein [K02259; EC 1.17.99.9]
ctaD (LXM64_09900): cytochrome c oxidase subunit I [K02274; EC 7.1.1.9]
coxB (LXM64_09905): cytochrome c oxidase subunit II [K02275; EC 7.1.1.9]
LXM64_09860: heme-copper oxidase subunit III [K02276; EC 7.1.1.9]
LXM64_05880: FAD-dependent oxidoreductase [K03885; EC 1.6.5.9]
LXM64_09865: cytochrome c [K03889; EC 7.1.1.8]
LXM64_09870: Rieske 2Fe-2S domain-containing protein [K03890; EC 7.1.1.8]
LXM64_09875: cytochrome bc complex cytochrome b subunit [K03891; EC 7.1.1.8]
ppk2 (LXM64_06455): polyphosphate kinase 2 [K22468; EC 2.7.4.34]
LXM64_09895: cytochrome c oxidase subunit 4 [K27109; EC 7.1.1.9]

Modules complete in this genome:
Succinate dehydrogenase, prokaryotes (M00149)
Cytochrome bc1 complex respiratory unit (M00151)
Cytochrome c oxidase, prokaryotes (M00155)
F-type ATPase, prokaryotes and chloroplasts (M00157)
